Photosynthesis > photophosphorylation > photosystem II > PS-II complex > component PsbTn
Brassica napus, MapMan bin assignment (PLAZA 5.0)

Identifier: 1.1.1.2.10
Parent bin: Photosynthesis > photophosphorylation > photosystem II > PS-II complex

Genes assigned to this bin (9):
A01p33800, A03p42000, A03p43270, A05p27660, A06p02510, C01p43220, C03p51410, C05p43040, C06p06560
